One subsystem of Bipolaris_sorokiniana_carvefungi (JorgeAEP/JorgeEspejel_MasterThesis), a genome-scale metabolic model of Bipolaris sorokiniana: 10 reactions and 9 genes.
The model file names no subsystems; reactions are grouped by the subsystem or pathway that their identifiers have in BiGG, VMH, KEGG or MetaCyc, so a group may be only a fragment of its pathway.

1. primary alcohol:NAD+ oxidoreductase (1.1.1.1)
   2-Methylbutanal + H+ + NADH(2-) <=> 2-methylbutan-1-ol + NAD(1-)  (cytosol)
   Genes: XP_007700531.1

2. primary alcohol:NAD+ oxidoreductase (1.1.1.1)
   2-methylpropanal + H+ + NADH(2-) <=> isobutanol + NAD(1-)  (cytosol)
   Genes: XP_007700531.1

3. primary alcohol:NAD+ oxidoreductase (1.1.1.1)
   2-Methylbutanal + H+ + NADPH(4-) => 2-methylbutan-1-ol + NADP(3-)  (cytosol)
   Genes: XP_007700531.1

4. (S)-3-Hydroxybutanoyl-CoA:NAD+ oxidoreductase (1.1.1.35), EC 1.1.1.211, 2.3.1.16
   (R)-3-hydroxy-butanoyl-CoA + NAD(1-) => acetoacetyl-CoA(4-) + H+ + NADH(2-)  (peroxisome)
   Genes: XP_007695740.1 or XP_007703124.1 or XP_007700971.1 or XP_007701764.1

5. acetyl-CoA:acetyl-CoA C-acetyltransferase (2.3.1.9)
   2 acetyl-CoA(4-) <=> acetoacetyl-CoA(4-) + coenzyme A(4-)  (peroxisome)
   Genes: XP_007695410.1 or XP_007701100.1

6. decanoyl-CoA:electron-transfer flavoprotein 2.3-oxidoreductase (1.3.8.7|1.3.8.8)
   decanoyl-CoA + FAD(3-) + H+ => (2E)-decenoyl-CoA + FADH2(2-)  (mitochondrion)
   Genes: XP_007694218.1 or XP_007697373.1

7. lauroyl-CoA:electron-transfer flavoprotein 2.3-oxidoreductase (1.3.8.7|1.3.8.8)
   dodecanoyl-CoA + FAD(3-) => (2E)-dodecenoyl-CoA + FADH2(2-) + H+  (mitochondrion)
   Genes: XP_007694218.1 or XP_007697373.1

8. palmitoyl-CoA:electron-transfer flavoprotein 2.3-oxidoreductase (1.3.8.7|1.3.8.8|1.3.8.9)
   palmitoyl-CoA(4-) + FAD(3-) + H+ => (2E)-hexadecenoyl-CoA + FADH2(2-)  (mitochondrion)
   Genes: XP_007694218.1 or XP_007697373.1

9. acetyl-CoA:acetyl-CoA C-acetyltransferase (2.3.1.9)
   2 acetyl-CoA(4-) <=> acetoacetyl-CoA(4-) + coenzyme A(4-)  (cytosol)
   Genes: XP_007695410.1 or XP_007701100.1

10. long-chain acyl-CoA dehydrogenase (1.3.8.8|1.3.8.7)
   (9Z)-tetradecenoyl-CoA + FAD(3-) => (2E,9Z)-tetradecadienoyl-CoA + FADH2(2-) + H+  (mitochondrion)
   Genes: XP_007694218.1 or XP_007697373.1

Genes: XP_007700531.1, XP_007695740.1, XP_007703124.1, XP_007700971.1, XP_007701764.1, XP_007694218.1, XP_007697373.1, XP_007695410.1, XP_007701100.1

Subsystem: Fatty Acid Degradation